MapMan bin: Chromatin organisation > post-translational histone modification > histone lysine methylation > class-I histone methyltransferase activities > PRC2 histone methylation complex > associated protein factors
Species: Beta vulgaris
Database: MapMan bin assignment (PLAZA 5.0)
Identifier: 12.3.3.2.1.2
Parent bin: Chromatin organisation > post-translational histone modification > histone lysine methylation > class-I histone methyltransferase activities > PRC2 histone methylation complex
Child terms with annotated genes: Chromatin organisation > post-translational histone modification > histone lysine methylation > class-I histone methyltransferase activities > PRC2 histone methylation complex > associated protein factors > PRC2-recruiting factor (TRB) (2); Chromatin organisation > post-translational histone modification > histone lysine methylation > class-I histone methyltransferase activities > PRC2 histone methylation complex > associated protein factors > PRC2-VRN-interacting factor (VIN3/VEL) (3); Chromatin organisation > post-translational histone modification > histone lysine methylation > class-I histone methyltransferase activities > PRC2 histone methylation complex > associated protein factors > chromatin-silencing modulator (BLI) (1); Chromatin organisation > post-translational histone modification > histone lysine methylation > class-I histone methyltransferase activities > PRC2 histone methylation complex > associated protein factors > chromatin-silencing modulator (ALP1) (1); Chromatin organisation > post-translational histone modification > histone lysine methylation > class-I histone methyltransferase activities > PRC2 histone methylation complex > associated protein factors > chromatin-silencing modulator (ALP2) (1); Chromatin organisation > post-translational histone modification > histone lysine methylation > class-I histone methyltransferase activities > PRC2 histone methylation complex > associated protein factors > histone H3 methylation reader (PWO) (2); Chromatin organisation > post-translational histone modification > histone lysine methylation > class-I histone methyltransferase activities > PRC2 histone methylation complex > associated protein factors > histone H3 demethylase (ICU11/CP) (1)

Chromatin organisation > post-translational histone modification > histone lysine methylation > class-I histone methyltransferase activities > PRC2 histone methylation complex > associated protein factors > PRC2-recruiting factor (TRB) (2):
EL10Ac7g17237, EL10Ac3g06955

Chromatin organisation > post-translational histone modification > histone lysine methylation > class-I histone methyltransferase activities > PRC2 histone methylation complex > associated protein factors > PRC2-VRN-interacting factor (VIN3/VEL) (3):
EL10Ac8g18527, EL10Ac8g18291, EL10Ac1g00507

Chromatin organisation > post-translational histone modification > histone lysine methylation > class-I histone methyltransferase activities > PRC2 histone methylation complex > associated protein factors > chromatin-silencing modulator (BLI) (1):
EL10Ac3g06305

Chromatin organisation > post-translational histone modification > histone lysine methylation > class-I histone methyltransferase activities > PRC2 histone methylation complex > associated protein factors > chromatin-silencing modulator (ALP1) (1):
EL10Ac5g10512

Chromatin organisation > post-translational histone modification > histone lysine methylation > class-I histone methyltransferase activities > PRC2 histone methylation complex > associated protein factors > chromatin-silencing modulator (ALP2) (1):
EL10Ac3g05182

Chromatin organisation > post-translational histone modification > histone lysine methylation > class-I histone methyltransferase activities > PRC2 histone methylation complex > associated protein factors > histone H3 methylation reader (PWO) (2):
EL10Ac9g21133, EL10Ac3g05096

Chromatin organisation > post-translational histone modification > histone lysine methylation > class-I histone methyltransferase activities > PRC2 histone methylation complex > associated protein factors > histone H3 demethylase (ICU11/CP) (1):
EL10Ac3g05853
